A KEGG organism pathway
Organism: Sus scrofa (pig) (Eukaryotes > Animals > Mammals > Artiodactyla)
Derived from the reference map by orthology, which does not show that the pathway is active here.

[Interactions and regulation (reference wiring, genes placed by orthology)]
- TLR4 indirectly activates TICAM1.
- TICAM1 indirectly induces expression of IFNB1, CCL5 and CCL2.
- IFNG activates IFNGR1/IFNGR2.
- IFNGR1/IFNGR2 indirectly activates NOS2.
- TNF activates TNFRSF1A.
- TNFRSF1A indirectly activates NOS2.
- The complex of TLR6 + TLR2 activates MYD88.
- MYD88 activates IRAK1/IRAK4.
- MYD88 indirectly activates NOS2.
- IRAK1/IRAK4 activates TRAF6.
- TRAF6 indirectly activates MAP2K4 and IKBKG/CHUK/IKBKB.
- TRAF6 indirectly activates MAPK1/MAPK3 and MAPK13 group (MAPK13, MAPK14, MAPK11, MAPK12) by phosphorylation.
- MAP2K4 activates MAPK10/MAPK9/MAPK8 by phosphorylation.
- MAPK10/MAPK9/MAPK8 activates FOS/JUN by phosphorylation.
- FOS/JUN induces expression of IFNB1, CCL5, CCL2, TNF, IL12A/IL12B, IL6, CXCL8 and CCL3L1/100515857 [CCL3].
- MAPK13 group activates FOS/JUN.
- MAPK13 group indirectly activates PPP2R1A group (PPP2R1A, PPP2R1B, PPP2R2C, PPP2R2B, PPP2R2A, PPP2CB, PPP2CA).
- PPP2R1A group inhibits IRAK1/IRAK4 by dephosphorylation.
- MAPK1/MAPK3 activates FOS/JUN.
- IKBKG/CHUK/IKBKB phosphorylates NFKBIA.
- NFKBIA dissociates from NFKB1/RELA.
- NFKB1/RELA activates PPP2R1A group.
- NFKB1/RELA induces expression of IL1B2/IL1B.
- TLR9 activates MYD88.
- CALR inhibits C1QA/C1QB/C1QC.
- IL10 indirectly inhibits NOS2.
- TGFB1/TGFB2/TGFB3 indirectly inhibits NOS2.
- ACE3/ACE inhibits KNG1.
- KNG1 activates BDKRB2.
- BDKRB2 activates GNAQ group (GNAQ, GNA11, GNA14, GNA15).
- GNAQ group indirectly activates PLCB1 group (PLCB1, PLCB2, PLCB4, PLCB3).
- GNAI1 group (GNAI1, GNAI3, GNAI2, GNAO1) indirectly activates PLCB1 group.
- GNAS/GNAL indirectly activates ADCY1.
- PIK3R3 group (PIK3R3, PIK3R1, PIK3R2, PIK3R5, PIK3CD, PIK3CA, PIK3CB, PIK3CG) activates AKT1/AKT2/AKT3 via Phosphatidylinositol-3,4,5-trisphosphate.
- FASLG activates FAS.
- FAS activates FADD.
- FADD activates CASP8.
- FADD binds CFLAR.
- CFLAR inhibits CASP8.
- TNFRSF1A indirectly activates FADD.
- The complex of TGFBR1 + TGFBR2 activates SMAD2/SMAD3 by phosphorylation.
- SMAD2/SMAD3 induces expression of SERPINE1.
- FAS indirectly activates CASP8.
- CASP8 indirectly activates NFKBIA.
- NFKB1/RELA induces expression of IL2.
- The complex of 100620407 [TRAV] group (100620407 [TRAV], 100626606 [TRAV], 110255290 [TRAV], 110261595 [TRAV], 100621559 [TRBV], 110257615 [TRBV]) + CD3D group (CD3D, CD3E, CD3G, CD247) indirectly activates CASP8.

[Genes]
- PIK3CD (100518131): phosphatidylinositol 4,5-bisphosphate 3-kinase catalytic subunit delta isoform isoform X1 [K00922; EC 2.7.1.153]
- PIK3CA (100621789): phosphatidylinositol 4,5-bisphosphate 3-kinase catalytic subunit alpha isoform [K00922; EC 2.7.1.153]
- PIK3CB (100622559): phosphatidylinositol 4,5-bisphosphate 3-kinase catalytic subunit beta isoform isoform X1 [K00922; EC 2.7.1.153]
- PIK3CG (396979): phosphatidylinositol 4,5-bisphosphate 3-kinase catalytic subunit gamma isoform [K00922; EC 2.7.1.153]
- ACE3 (100515049): angiotensin-converting enzyme-like [K01283; EC 3.4.15.1]
- ACE (613133): angiotensin-converting enzyme isoform 1 precursor [K01283; EC 3.4.15.1]
- FADD (595129): FAS-associated death domain protein [K02373]
- NFKB1 (751869): nuclear factor NF-kappa-B p105 subunit [K02580]
- PIK3R3 (100511937): phosphatidylinositol 3-kinase regulatory subunit gamma isoform X1 [K02649]
- PIK3R1 (100623707): phosphatidylinositol 3-kinase regulatory subunit alpha isoform X2 [K02649]
- PIK3R2 (100739510): phosphatidylinositol 3-kinase regulatory subunit beta [K02649]
- PIK3R5 (396851): phosphoinositide 3-kinase regulatory subunit 5 [K02649]
- TNF (397086): tumor necrosis factor [K03156]
- TNFRSF1A (397020): tumor necrosis factor receptor superfamily member 1A precursor [K03158]
- TRAF6 (396629): TNF receptor-associated factor 6 [K03175; EC 2.3.2.27]
- PPP2R1A (397088): serine/threonine-protein phosphatase 2A 65 kDa regulatory subunit A alpha isoform [K03456]
- PPP2R1B (397470): serine/threonine-protein phosphatase 2A 65 kDa regulatory subunit A beta isoform isoform X3 [K03456]
- KNG1 (396568): kininogen-1 isoform X2 [K03898]
- BDKRB2 (110255240): B2 bradykinin receptor isoform X2 [K03916]
- SERPINE1 (396945): plasminogen activator inhibitor 1 precursor [K03982]
- C1QA (445461): complement C1q subcomponent subunit A precursor [K03986]
- C1QB (100518846): complement C1q subcomponent subunit B precursor [K03987]
- C1QC (445460): complement C1q subcomponent subunit C precursor [K03988]
- C3 (397072): complement C3 precursor [K03990]
- PPP2R2C (100737053): protein phosphatase 2, regulatory subunit B, gamma isoform X1 [K04354]
- PPP2R2B (397089): serine/threonine-protein phosphatase 2A 55 kDa regulatory subunit B beta isoform [K04354]
- PPP2R2A (397090): serine/threonine-protein phosphatase 2A 55 kDa regulatory subunit B alpha isoform [K04354]
- MAPK1 (100153927): mitogen-activated protein kinase 1 [K04371; EC 2.7.11.24]
- MAPK3 (445013): mitogen-activated protein kinase 3 [K04371; EC 2.7.11.24]
- FOS (100144486): proto-oncogene c-Fos [K04379]
- PPP2CB (397136): serine/threonine-protein phosphatase 2A catalytic subunit beta isoform isoform X1 [K04382; EC 3.1.3.16]
- PPP2CA (397656): serine/threonine-protein phosphatase 2A catalytic subunit alpha isoform [K04382; EC 3.1.3.16]
- TGFBR2 (100038019): TGF-beta receptor type-2 [K04388; EC 2.7.11.30]
- FASLG (396726): tumor necrosis factor ligand superfamily member 6 [K04389]
- FAS (396826): tumor necrosis factor receptor superfamily member 6 precursor [K04390]
- CASP8 (595105): caspase-8 [K04398; EC 3.4.22.61]
- MAP2K4 (100520100): dual specificity mitogen-activated protein kinase kinase 4 isoform X2 [K04430; EC 2.7.12.2]
- MAPK10 (100521736): mitogen-activated protein kinase 10 isoform X3 [K04440; EC 2.7.11.24]
- MAPK9 (396609): mitogen-activated protein kinase 9 isoform X4 [K04440; EC 2.7.11.24]
- MAPK8 (396610): mitogen-activated protein kinase 8 isoform X1 [K04440; EC 2.7.11.24]
- MAPK13 (100155841): mitogen-activated protein kinase 13 isoform X1 [K04441; EC 2.7.11.24]
- MAPK14 (100156630): mitogen-activated protein kinase 14 isoform X1 [K04441; EC 2.7.11.24]
- MAPK11 (110260605): mitogen-activated protein kinase 11 isoform X1 [K04441; EC 2.7.11.24]
- MAPK12 (574062): mitogen-activated protein kinase 12 [K04441; EC 2.7.11.24]
- JUN (396913): transcription factor AP-1 [K04448]
- AKT1 (100126861): RAC-alpha serine/threonine-protein kinase [K04456; EC 2.7.11.1]
- AKT2 (100127478): RAC-beta serine/threonine-protein kinase [K04456; EC 2.7.11.1]
- AKT3 (100513811): RAC-gamma serine/threonine-protein kinase [K04456; EC 2.7.11.1]
- CHUK (100135662): inhibitor of nuclear factor kappa-B kinase subunit alpha [K04467; EC 2.7.11.10]
- SMAD2 (100155304): mothers against decapentaplegic homolog 2 [K04500]
- SMAD3 (397260): mothers against decapentaplegic homolog 3 [K04500]
- IL1B2 (396565): interleukin 1, beta [K04519]
- IL1B (397122): interleukin-1 beta precursor [K04519]
- GNAO1 (100516976): guanine nucleotide-binding protein G(o) subunit alpha isoform X1 [K04534]
- GNAI1 (100144419): guanine nucleotide-binding protein G(i) subunit alpha-1 [K04630]
- GNAI3 (100144421): guanine nucleotide-binding protein G(k) subunit alpha [K04630]
- GNAI2 (397523): guanine nucleotide-binding protein G(i) subunit alpha-2 [K04630]
- GNAS (100049657): SCG6 (secretogranin VI) isoform SCG6 [K04632]
- GNAL (100736677): guanine nucleotide-binding protein G(olf) subunit alpha isoform X2 [K04633]
- GNAQ (654405): guanine nucleotide-binding protein G(q) subunit alpha [K04634]
- GNA11 (733588): guanine nucleotide-binding protein subunit alpha-11 [K04635]
- GNA14 (100048958): guanine nucleotide-binding protein subunit alpha-14 [K04636]
- GNA15 (100518537): guanine nucleotide-binding protein subunit alpha-15 [K04637]
- TGFBR1 (396665): TGF-beta receptor type-1 precursor [K04674; EC 2.7.11.30]
- IFNG (396991): interferon gamma precursor [K04687]
- CFLAR (414381): CASP8 and FADD-like apoptosis regulator [K04724]
- MYD88 (396646): myeloid differentiation primary response protein MyD88 [K04729]
- IRAK1 (396606): LOW QUALITY PROTEIN: interleukin-1 receptor-associated kinase 1 [K04730; EC 2.7.11.1]
- IRAK4 (100127166): interleukin-1 receptor-associated kinase 4 [K04733; EC 2.7.11.1]
- NFKBIA (406188): NF-kappa-B inhibitor alpha [K04734]
- RELA (100135665): transcription factor p65 [K04735]
- IFNGR1 (100152238): interferon gamma receptor 1 precursor [K05132]
- IFNGR2 (100126864): interferon gamma receptor 2 precursor [K05133]
- IL6 (399500): interleukin-6 precursor [K05405]
- IL12A (397053): interleukin-12 subunit alpha [K05406]
- 100515857: C-C motif chemokine 3 [K05408]
- CCL3L1 (494459): C-C motif chemokine 3-like 1 precursor [K05408]
- IFNB1 (445459): interferon beta precursor [K05415]
- IL12B (397076): interleukin-12 subunit beta precursor [K05425]
- IL2 (396868): interleukin-2 precursor [K05429]
- IL10 (397106): interleukin-10 precursor [K05443]
- TICAM1 (100623776): TIR domain-containing adapter molecule 1 [K05842]
- PLCB1 (100152679): 1-phosphatidylinositol 4,5-bisphosphate phosphodiesterase beta-1 isoform X1 [K05858; EC 3.1.4.11]
- PLCB2 (100157641): 1-phosphatidylinositol 4,5-bisphosphate phosphodiesterase beta-2 isoform X1 [K05858; EC 3.1.4.11]
- PLCB4 (100516581): 1-phosphatidylinositol 4,5-bisphosphate phosphodiesterase beta-4 isoform X1 [K05858; EC 3.1.4.11]
- PLCB3 (100525148): LOW QUALITY PROTEIN: 1-phosphatidylinositol 4,5-bisphosphate phosphodiesterase beta-3 [K05858; EC 3.1.4.11]
- CD3D (396661): T-cell surface glycoprotein CD3 delta chain precursor [K06450]
- CD3E (397455): T-cell surface glycoprotein CD3 epsilon chain precursor [K06451]
- CD3G (494013): T-cell surface glycoprotein CD3 gamma chain precursor [K06452]
- CD247 (397302): T-cell surface glycoprotein CD3 zeta chain precursor [K06453]
- IKBKB (100101471): inhibitor of nuclear factor kappa-B kinase subunit beta [K07209; EC 2.7.11.10]
- IKBKG (100127355): NF-kappa-B essential modulator [K07210]
- ADCY1 (100624934): adenylate cyclase type 1 [K08041; EC 4.6.1.1]
- CALR (100381266): calreticulin precursor [K08057]
- CXCL8 (396880): interleukin-8 precursor [K10030]
- TLR2 (396623): toll-like receptor 2 precursor [K10159]
- TLR4 (399541): toll-like receptor 4 isoform 1 precursor [K10160]
- TLR9 (397007): toll-like receptor 9 precursor [K10161]
- TLR6 (396621): toll-like receptor 6 [K10169]
- 100620407: T cell receptor alpha chain V region [K10784]
- 100626606: T cell receptor alpha chain V region [K10784]
- 110255290: T cell receptor alpha chain V region [K10784]
- 110261595: T cell receptor alpha chain V region [K10784]
- 100621559: T-cell receptor beta chain V region [K10785]
- 110257615: T-cell receptor beta chain V region [K10785]
- CCL5 (396613): C-C motif chemokine 5 precursor [K12499]
- NOS2 (396859): nitric oxide synthase, inducible [K13241; EC 1.14.13.39]
- TGFB1 (397078): transforming growth factor beta-1 precursor [K13375]
- TGFB2 (397084): transforming growth factor beta-2 isoform X1 [K13376]
- TGFB3 (397400): transforming growth factor beta-3 precursor [K13377]
- CCL2 (397422): C-C motif chemokine 2 precursor [K14624]

The pathway described above: Chagas disease - Sus scrofa (pig)
KEGG pathway ssc05142
Class: Human Diseases > Infectious disease: parasitic

Trypanosoma cruzi is an intracellular protozoan parasite that causes Chagas disease, also called American trypanosomiasis. The parasite life cycle involves hematophagous reduviid bugs as vectors. Once parasites enter the host body, they invade diverse host cells including cardiomyocytes. Establishment of infection depends on various parasite molecules such as cruzipain, oligopeptidase B, and trans-sialidase that activate Ca2+ signaling. Internalized parasites escape from the parasitophorous vacuole using secreted pore-forming TcTOX molecule and replicate in the cytosol. Multiplied parasites eventually lyse infected host cells and are released in the circulation. During these events, the parasites manipulate host innate immunity and elicit cardiomyocyte hypertrophy. T lymphocyte responses are also disturbed.
